# Cell cycle organisation > organelle division > plastid division > peptidoglycan system > UDP-N-acetylmuramic acid pentapeptide formation > enzyme MurE

Organism: Brassica napus
Source: MapMan bin assignment (PLAZA 5.0)

Genes assigned to this bin (2):
- A09p13810
- C09p16520

Identifier: 13.6.1.8.2.3
Parent bin: Cell cycle organisation > organelle division > plastid division > peptidoglycan system > UDP-N-acetylmuramic acid pentapeptide formation
